# Protein biosynthesis > ribosome biogenesis > small ribosomal subunit (SSU) > SSU processome > pre-40S ribosomal subunit nuclear export > export factor (Dim2)

Organism: Medicago truncatula
Source: MapMan bin assignment (PLAZA 5.0)

Genes assigned to this bin (1):
- Medtr3g061130

Identifier: 17.1.3.2.2.2
Parent bin: Protein biosynthesis > ribosome biogenesis > small ribosomal subunit (SSU) > SSU processome > pre-40S ribosomal subunit nuclear export
